Threonine and Lysine Metabolism in Paracoccus alcaliphilus DSM 8512
Subsystem of EMBL GEMs Paracoccus alcaliphilus DSM 8512, a genome-scale metabolic model of Paracoccus alcaliphilus DSM 8512. It holds 13 reactions and 16 genes.
The model file names no subsystems; reactions are grouped by the subsystem or pathway that their identifiers have in BiGG, VMH, KEGG or MetaCyc, so a group may be only a fragment of its pathway.

reaction | equation | compartment | EC | gene rule | PMID
ASPK: Aspartate kinase | L-Aspartate + ATP <-> 4-Phospho-L-aspartate + ADP | cytosol | 2.7.2.4 | WP_090610777.1 or WP_090613196.1 | -
ASAD: Aspartate-semialdehyde dehydrogenase | L-Aspartate 4-semialdehyde + NADP+ + Phosphate <-> 4-Phospho-L-aspartate + H+ + NADPH | cytosol | 1.2.1.11 | WP_090613945.1 | -
ATHRDHr: L-allo-threonine dehydrogenase | L-Allo-threonine + NADP+ <-> L-2-Amino-3-oxobutanoate + H+ + NADPH | cytosol | 1.1.1.381 | WP_090617651.1 | -
HSDy: Homoserine dehydrogenase (NADPH) | L-Homoserine + NADP+ <-> L-Aspartate 4-semialdehyde + H+ + NADPH | cytosol | 1.1.1.3 | WP_090610137.1 | -
DHDPS: Dihydrodipicolinate synthase | L-Aspartate 4-semialdehyde + Pyruvate -> 2,3-Dihydrodipicolinate + H+ + 2 H2O | cytosol | - | WP_090610889.1 or WP_090611382.1 or WP_090612888.1 | -
DHDPRy: Dihydrodipicolinate reductase (NADPH) | 2,3-Dihydrodipicolinate + H+ + NADPH -> NADP+ + 2,3,4,5-Tetrahydrodipicolinate | cytosol | 1.3.1.26 | WP_090611205.1 | -
THDPS: Tetrahydrodipicolinate succinylase | H2O + Succinyl-CoA + 2,3,4,5-Tetrahydrodipicolinate -> CoA + N-Succinyl-2-L-amino-6-oxoheptanedioate | cytosol | 2.3.1.117 | WP_090616997.1 | -
SDPTA: Succinyldiaminopimelate transaminase | 2-Oxoglutarate + N-Succinyl-LL-2,6-diaminoheptanedioate <-> L-Glutamate + N-Succinyl-2-L-amino-6-oxoheptanedioate | cytosol | 2.6.1.17 | WP_090611092.1 or WP_090611273.1 | -
HSK: Homoserine kinase | ATP + L-Homoserine -> ADP + H+ + O-Phospho-L-homoserine | cytosol | 2.7.1.39 | - | -
THRS: Threonine synthase | H2O + O-Phospho-L-homoserine -> Phosphate + L-Threonine | cytosol | 4.2.3.1 | WP_090610015.1 | -
SDPDS: Succinyl-diaminopimelate desuccinylase | H2O + N-Succinyl-LL-2,6-diaminoheptanedioate -> LL-2,6-Diaminoheptanedioate + Succinate | cytosol | 3.5.1.18 | WP_090614896.1 | -
DAPE: Diaminopimelate epimerase | LL-2,6-Diaminoheptanedioate <-> Meso-2,6-Diaminoheptanedioate | cytosol | 5.1.1.7 | WP_090615266.1 | -
DAPDC: Diaminopimelate decarboxylase | Meso-2,6-Diaminoheptanedioate + H+ -> CO2 + L-Lysine | cytosol | 4.1.1.20 | WP_090610613.1 | -

Genes: WP_090613945.1, WP_090610777.1, WP_090613196.1, WP_090617651.1, WP_090610613.1, WP_090615266.1, WP_090611205.1, WP_090610889.1, WP_090611382.1, WP_090612888.1, WP_090610137.1, WP_090614896.1, WP_090611092.1, WP_090611273.1, WP_090616997.1, WP_090610015.1